Organism: Thermomicrobium roseum DSM 5159. Proteins placed by automatic annotation (unreviewed entries).

Member: N-acetylmuramic acid 6-phosphate etherase (EC 4.2.1.126). Genes: murQ (trd_A0713, B9L4J9)
  N-acetyl-D-muramate 6-phosphate + H2O = N-acetyl-D-glucosamine 6-phosphate + (R)-lactate [RHEA:26410]

Pathway: N-acetylmuramate degradation (amino-sugar metabolism) in Thermomicrobium roseum DSM 5159.
